Protoheme biosynthesis in Marmota marmota marmota

Class: Porphyrin-containing compound metabolism. Proteins placed by automatic annotation (unreviewed entries).

Sub-pathway: protoheme from protoporphyrin-IX
Step 1 of 1: protoporphyrin ferrochelatase (EC 4.98.1.1). Genes: FECH (A0A8C6EPD0)
  heme b + 2 H(+) = protoporphyrin IX + Fe(2+) [RHEA:22584]
